One subsystem of SRR22360831_bin.6 (ParkinsonLab/Chicken_microbiome), a genome-scale metabolic model of Candidatus Gallimonas intestinigallinarum: 15 reactions and 1 gene.

1. NAD+ phosphohydrolase, EC 3.6.1.23, 3.6.1.9, 3.6.1.19
   H2O + NAD => 2 H+ + AMP + Nicotinamide ribonucleotide  (cytosol)
   Genes: k141_26273_3445_4842
   KEGG R00103; MetaNetX MNXR101861

2. FAD nucleotidohydrolase, EC 3.6.1.23, 3.6.1.9, 3.6.1.19
   H2O + FAD => 2 H+ + AMP + FMN  (cytosol)
   Genes: k141_26273_3445_4842
   KEGG R00160; MetaNetX MNXR99209

3. UDP-glucose glucophosphohydrolase, EC 3.6.1.23, 3.6.1.9, 3.6.1.19
   H2O + UDP-glucose => 2 H+ + UMP + Glucose-1-phosphate  (cytosol)
   Genes: k141_26273_3445_4842
   MetaNetX MNXR105070

4. GTP diphosphohydrolase (diphosphate-forming), EC 3.6.1.23, 3.6.1.9, 3.6.1.19
   H2O + GTP => 2 H+ + PPi + GMP  (cytosol)
   Genes: k141_26273_3445_4842
   KEGG R00426; MetaNetX MNXR102052

5. 3'-phosphoadenylyl-sulfate sulfohydrolase, EC 3.6.1.23, 3.6.1.9, 3.6.1.19
   H2O + 3-phosphoadenylylsulfate => 2 H+ + Adenosine 3-5-bisphosphate + Sulfate  (cytosol)
   Genes: k141_26273_3445_4842
   KEGG R00507; MetaNetX MNXR102378

6. Uridine triphosphate pyrophosphohydrolase, EC 3.6.1.23, 3.6.1.9, 3.6.1.19
   H2O + UTP => 2 H+ + PPi + UMP  (cytosol)
   Genes: k141_26273_3445_4842
   KEGG R00662; MetaNetX MNXR102055

7. Inosine 5'-triphosphate pyrophosphohydrolase, EC 3.6.1.23, 3.6.1.9, 3.6.1.19
   H2O + ITP => 2 H+ + PPi + IMP  (cytosol)
   Genes: k141_26273_3445_4842
   KEGG R00720; MetaNetX MNXR102056

8. 2'-Deoxyguanosine 5'-triphosphate diphosphohydrolase, EC 3.6.1.23, 3.6.1.9, 3.6.1.19
   H2O + dGTP => 2 H+ + PPi + dGMP  (cytosol)
   Genes: k141_26273_3445_4842
   KEGG R01855; MetaNetX MNXR102049

9. dUTP nucleotidohydrolase, EC 3.6.1.23, 3.6.1.9, 3.6.1.19
   H2O + dUTP => 2 H+ + PPi + dUMP  (cytosol)
   Genes: k141_26273_3445_4842
   KEGG R02100; MetaNetX MNXR97822

10. XTP pyrophosphohydrolase, EC 3.6.1.23, 3.6.1.9, 3.6.1.19
   H2O + XTP => 2 H+ + PPi + XMP  (cytosol)
   Genes: k141_26273_3445_4842
   KEGG R02720; MetaNetX MNXR102051

11. Deamino-NAD+ nucleotidohydrolase, EC 3.6.1.23, 3.6.1.9, 3.6.1.19
   H2O + Deamido-NAD => 2 H+ + AMP + Nicotinate ribonucleotide  (cytosol)
   Genes: k141_26273_3445_4842
   KEGG R03004; MetaNetX MNXR97624

12. Dephospho-CoA nucleotidohydrolase, EC 3.6.1.23, 3.6.1.9, 3.6.1.19
   H2O + Dephospho-CoA => 2 H+ + AMP + Phosphopantetheine  (cytosol)
   Genes: k141_26273_3445_4842
   KEGG R03036; MetaNetX MNXR97763

13. 2'-Deoxyinosine-5'-triphosphate pyrophosphohydrolase, EC 3.6.1.23, 3.6.1.9, 3.6.1.19
   H2O + dITP => 2 H+ + PPi + dIMP  (cytosol)
   Genes: k141_26273_3445_4842
   KEGG R03531; MetaNetX MNXR102050

14. Dinucleotide nucleotidohydrolase, EC 3.6.1.23, 3.6.1.9, 3.6.1.19
   H2O + Dinucleotide => 2 Mononucleotide  (cytosol)
   Genes: k141_26273_3445_4842
   KEGG R00056; MetaNetX MNXR106363

15. inosine triphosphate pyrophosphatase, EC 3.6.1.23, 3.6.1.9, 3.6.1.19
   H2O + 6-Thioinosine-5'-triphosphate => H+ + PPi + 6-Thioinosine 5'-monophosphate  (cytosol)
   Genes: k141_26273_3445_4842
   KEGG R08243; MetaNetX MNXR111800

Subsystem: pyrimidine deoxyribonucleotides de novo biosynthesis III